L-methionine biosynthesis via de novo pathway in Leptotrombidium deliense

Class: Amino-acid biosynthesis. Proteins placed by automatic annotation (unreviewed entries).

Other members. Genes: B4U80_08761 (A0A443SFS0), B4U80_10972 (A0A443SSJ2)
